Organism: Dianthus caryophyllus
Source: CarnationCyc enzyme list, placed on PMN pathways by enzyme name (computationally predicted pathway/genome database)

Steps:
1. methylsalicylate + H2O => H+ + salicylate + methanol (EC 3.1.1.1)
   enzyme: methylsalicylate esterase, encoded by DCA37317, DCA18051, DCA51884, DCA51892, DCA9332, DCA13044, DCA13045
2. acibenzolar-S-methyl + H2O => acibenzolar + methanol (EC 3.1.1.1)
   no enzyme is linked to this step in the database

Genes (7): DCA37317, DCA18051, DCA51884, DCA51892, DCA9332, DCA13044, DCA13045

Pathway name: methylsalicylate degradation

Identifier: PWY18C3-24
Pathway class: Metabolic Clusters; Phenylpropanoid Derivative Degradation
Linked pathways: methylsalicylate -> methylsalicylate biosynthesis
Expected taxonomic range: Magnoliopsida
Expected taxonomic range: Magnoliopsida
References: PMID 2088175, 11459065, 7858199, 17746925, 9489012, 12297650, 18631626, 8758979, 8624439, 17108957, 15337097, 17834449, 12837250, 22785561, 22699612, 19820324, 21535470, 25584724, 27303403, 20687805, 19131332, 17916738, 14673096, 12223676, 15668381, 20621100

Summary (from the reference record of this pathway):
The conversion of methylsalicylate to salicylate is part of the systemic acquired resistance (SAR) in plants. Plant defense is based on the interaction between pathogen and host on the molecular level, often referred to as gene-for-gene interaction [PMID 2088175] which elicits a response such as ion flux changes, increased production of reactive oxygen species (ROS) or the release/production of salicylate, nitric oxide and increased expression of pathogen related (PR) genes [PMID 11459065]. The hydroxybenzoate salicylate has been recognized as a stress hormone that functions as a signal in the SAR pathway in plants [PMID 7858199]. It has been proposed to be involved in the activation of plant defensive actions at both the infection as well as distal, uninfected sites, hence acting systemically. Plants attacked by pathogens often accumulate high amounts of salicylate [PMID 17746925]. Salicylate can be metabolized in plants in various ways and may occur as a methylated [PMID 9489012] (see methylsalicylate biosynthesis) or glucose conjugated compound [PMID 12297650] (compare also with phenylpropanoid volatiles glycoconjugation (tomato)). The expression of pathogen related (PR) genes in tobacco when infected with the tobacco mosaic virus (TMV) is similar to PR gene expressions after treatment with exogenous salicylate [PMID 18631626]. At the same time levels of methylsalicylate rise up in response to pathogen invasion. Aside from pathogen infections systemic acquired resistance (SAR) has been reported to be induced by a number of chemicals such as the above mentioned salicylate but also the synthetic compound acibenzolar-S-methyl [PMID 8758979] and at least for local resistance 2,2,2,2'-tetra-fluoroacetophenone [PMID 20687805, 19131332]. The former is widely used in agriculture because of its low toxicological impact on plants compared to commercially used pesticides [PMID 8624439]. The plant immune system is fine-tuned to attacks of pathogens and may respond directly or indirectly in various ways, for instance in form of a hypersensitive response (HR) [PMID 17108957]. There are still many open questions regarding the SAR immune response in plants but a clearer picture of the process has been obtained over the last years (reviewed in [PMID 7858199]). Although salicylate has been reported to be involved in many developmental processes in plants including thermogenesis [PMID 17834449] and stresses of biotic or abiotic nature the main focus of research was upon its role in plant immune responses and respective signaling pathways. The mechanism through which salicylate operates in the SAR immune response appears to be via methylsalicylate, which functions as a mobile signal in the phloem [PMID 17916738] and is re-converted to salicylate at the target issues by the action of the methylsalicylate esterase. The released salicylate then initiates the SAR response and induces the expression of NPR genes [PMID 15337097]. The latter, particularly NPR1 might be induced via redox changes [PMID 12837250] and has also been shown to interact with other NPR genes [PMID 22785561, 22699612]. However, not all immune responses in plants are upregulated in the same way. Some defense related pathways are responsive to salicylate but independent of NPR1 [PMID 19820324, 21535470]. Consequently, salicylate may not act as an receptor in the traditional sense but through many targets in various developmental processes related to biochemistry, physiology and pathology in plants and animals ([PMID 14673096, 25584724] and summarized in [PMID 27303403]). The purified methylsalicylate esterase from Nicotiana tabacum (SABP2) [PMID 12223676] was studied with respect to local and systemic resistance against the tobacco mosaic virus (TMV) [PMID 14673096]. Biochemical and structural research of the protein revealed the high affinity towards salicylate which allows the regulation of the enzyme at distal, unaffected tissues. The catalytic triad characteristic for the α/β hydrolase superfamily (Ser-81, His-238, and Asp-210) was present in SABP2 with Ser-81 being determined as essential for esterase activity [PMID 15668381]. The SABP2 encoded protein was shown to also catalyze the conversion of acibenzolar-S-methyl to acibenzolar. Interestingly, SABP2 silenced plants treated with acibenzolar-S-methyl (ASM) were unable to induce the expression of pathogenesis related (PR) genes, especially PR-1 whereas the same plants treated with the esterase product, i.e. acibenzolar elicit a SAR response. This indicates that the SABP2 encoded methylsalicylate esterase does not act as receptor in the SAR immune response but rather as a biochemical mediator in the SAR signaling pathway [PMID 20621100]. In contrast to tobacco which has very low concentrations of salicylate in non-induced tissues, potato (Solanum tuberosum) contains naturally rather high amounts of salicylate. Nevertheless, the methylsalicyl esterase (MES1) characterized from potato exhibited not only comparable biochemical properties but also, via its catalyzed reaction to form salicylate from methylsalicylate, elicited corresponding immune responses in this plant. In general, silencing of MES1 in Solanum tuberosum resulted in a different SAR, increased the level of methylsalicylate at induced leaves under concurrent decreased levels of salicylate at distal, untreated tissues and diminished the expression of pathogen-related (PR) genes, e.g. PR-1 [PMID 20687805].
